Protein homeostasis > protein quality control > ribosome-associated chaperone activities > co-chaperone (ZRF)
Lactuca sativa, MapMan bin assignment (PLAZA 5.0)

Identifier: 19.1.2.3
Parent bin: Protein homeostasis > protein quality control > ribosome-associated chaperone activities

Genes assigned to this bin (2):
- Lsat_1_v5_gn_3_22761
- Lsat_1_v5_gn_6_76300
